Pathway: beta-Lactam resistance - Brevibacillus agri
KEGG pathway bagr01501
Organism: Brevibacillus agri (Prokaryotes > Bacteria > Bacilli > Brevibacillus)
Projected from a reference pathway through KEGG orthologs, so not all of it need apply to this organism.
Only part of this genome's gene assignments is listed here.
Class: Human Diseases > Drug resistance: antimicrobial

Interactions and regulation (reference wiring, genes placed by orthology)
  beta-Lactam antibiotics inhibits BA6348_10130 [pbp1b], BA6348_14345 [acrB] and BA6348_09925 [abcA].
  beta-Lactam antibiotics indirectly activates BA6348_19160 [oppA] group (BA6348_19160 [oppA], BA6348_26345 [oppA], BA6348_15815 [oppC], BA6348_20245 [oppC], BA6348_09320 [oppD]).

Genes
  BA6348_10130: penicillin-binding protein [K03693]
  BA6348_19160: ABC transporter substrate-binding protein [K15580]
  BA6348_26345: peptide ABC transporter substrate-binding protein [K15580]
  BA6348_15815: ABC transporter permease [K15582]
  BA6348_20245: ABC transporter permease [K15582]
  BA6348_09320: ABC transporter ATP-binding protein [K15583]
  BA6348_09925: ABC transporter ATP-binding protein [K18104; EC 7.6.2.2]
  BA6348_14345: multidrug ABC transporter [K18138]
